MapMan bin: Vesicle trafficking > post-Golgi trafficking > target membrane fusion > membrane fusion complexes > Qc-type SNARE components
Species: Beta vulgaris
Database: MapMan bin assignment (PLAZA 5.0)
Identifier: 22.3.5.1.4
Parent bin: Vesicle trafficking > post-Golgi trafficking > target membrane fusion > membrane fusion complexes
Child terms with annotated genes: Vesicle trafficking > post-Golgi trafficking > target membrane fusion > membrane fusion complexes > Qc-type SNARE components > SYP5-group component (2); Vesicle trafficking > post-Golgi trafficking > target membrane fusion > membrane fusion complexes > Qc-type SNARE components > SYP6-group component (1); Vesicle trafficking > post-Golgi trafficking > target membrane fusion > membrane fusion complexes > Qc-type SNARE components > SYP7-group component (3); Vesicle trafficking > post-Golgi trafficking > target membrane fusion > membrane fusion complexes > Qc-type SNARE components > Bs14-group component (2); Vesicle trafficking > post-Golgi trafficking > target membrane fusion > membrane fusion complexes > Qc-type SNARE components > SFT12-group component (1)

Vesicle trafficking > post-Golgi trafficking > target membrane fusion > membrane fusion complexes > Qc-type SNARE components > SYP5-group component (2):
EL10Ac3g07335 EL10Ac4g07676

Vesicle trafficking > post-Golgi trafficking > target membrane fusion > membrane fusion complexes > Qc-type SNARE components > SYP6-group component (1):
EL10Ac2g03342

Vesicle trafficking > post-Golgi trafficking > target membrane fusion > membrane fusion complexes > Qc-type SNARE components > SYP7-group component (3):
EL10Ac7g16534, EL10Ac1g00389, EL10Ac9g22496

Vesicle trafficking > post-Golgi trafficking > target membrane fusion > membrane fusion complexes > Qc-type SNARE components > Bs14-group component (2):
EL10Ac5g10428, EL10Ac3g05908

Vesicle trafficking > post-Golgi trafficking > target membrane fusion > membrane fusion complexes > Qc-type SNARE components > SFT12-group component (1):
EL10Ac3g06094
